MapMan bin: Polyamine metabolism
Species: Chenopodium quinoa
Database: MapMan bin assignment (MapMan store resource 546)
Identifier: 8
Child terms with annotated genes: Polyamine metabolism > putrescine biosynthesis (6); Polyamine metabolism > spermidine biosynthesis (13); Polyamine metabolism > cadaverine biosynthesis (8); Polyamine metabolism > polyamine conjugation (5); Polyamine metabolism > polyamine degradation (18)

Polyamine metabolism > putrescine biosynthesis (6):
- aur62036197-ra
- aur62032158-ra
- aur62036914-ra
- aur62009748-ra
- aur62016840-ra
- aur62010378-ra

Polyamine metabolism > spermidine biosynthesis (13):
- aur62005360-ra
- aur62009091-ra
- aur62019357-ra
- aur62025385-ra
- aur62038613-ra
- aur62028387-ra
- aur62039772-ra
- aur62006132-ra
- aur62007784-ra
- aur62020579-ra
- aur62014015-ra
- aur62027516-ra
- aur62028386-ra

Polyamine metabolism > cadaverine biosynthesis (8):
- aur62020716-ra
- aur62020721-ra
- aur62027997-ra
- aur62028000-ra
- aur62028001-ra
- aur62028003-ra
- aur62028004-ra
- aur62028006-ra

Polyamine metabolism > polyamine conjugation (5):
aur62022924-ra, aur62020975-ra, aur62030580-ra, aur62012284-ra, aur62043197-ra

Polyamine metabolism > polyamine degradation (18):
- aur62009403-ra
- aur62038612-ra
- aur62033611-ra
- aur62024020-ra
- aur62033975-ra
- aur62004754-ra
- aur62037500-ra
- aur62008223-ra
- aur62027285-ra
- aur62027289-ra
- aur62030977-ra
- aur62027508-ra
- aur62015169-ra
- aur62030976-ra
- aur62017621-ra
- aur62023086-ra
- aur62007449-ra
- aur62030978-ra
